Organism: Enterobacter genomosp. O. Proteins placed by automatic annotation (unreviewed entries).

Sub-pathway: S-adenosylmethioninamine from S-adenosyl-L-methionine
Step 1 of 1: adenosylmethionine decarboxylase (EC 4.1.1.50). Genes: speD (AWI28_12270, A0A0X4EUC5)
  S-adenosyl-L-methionine + H(+) = S-adenosyl 3-(methylsulfanyl)propylamine + CO2 [RHEA:15981]

Pathway: S-adenosylmethioninamine biosynthesis (amine and polyamine biosynthesis) in Enterobacter genomosp. O.
